Organism: Breznakiella homolactica. Proteins placed by automatic annotation (unreviewed entries).

Sub-pathway: glycine from L-serine
Step 1 of 1: glycine hydroxymethyltransferase (EC 2.1.2.1). Genes: glyA (JFL75_02985, A0A7T8BAZ7)
  (6R)-5,10-methylene-5,6,7,8-tetrahydrofolate + glycine + H2O = (6S)-5,6,7,8-tetrahydrofolate + L-serine [RHEA:15481]

Pathway: glycine biosynthesis (amino-acid biosynthesis) in Breznakiella homolactica.
